One subsystem of EMBL GEMs Granulicella mallensis MP5ACTX8, a genome-scale metabolic model of Granulicella mallensis MP5ACTX8: 10 reactions and 11 genes.
The model file names no subsystems; reactions are grouped by the subsystem or pathway that their identifiers have in BiGG, VMH, KEGG or MetaCyc, so a group may be only a fragment of its pathway.

reaction | equation | compartment | EC | gene rule | PMID
Oxoglutarate dehydrogenase (dihydrolipoamide S-succinyltransferase) | CoA + S Succinyldihydrolipoamide → Succinyl-CoA + Dihydrolipoamide | cytosol | 2.3.1.61 | WP_014267993.1 | -
Succinyl-CoA synthetase (ADP-forming) | ATP + CoA + Succinate ⇌ ADP + Phosphate + Succinyl-CoA | cytosol | 6.2.1.5 | WP_014263855.1 and WP_014263856.1 | -
Fumarase | Fumarate + H2O ⇌ L-Malate | cytosol | 4.2.1.2 | WP_014264058.1 | -
Malate dehydrogenase | L-Malate + NAD+ ⇌ H+ + NADH + Oxaloacetate | cytosol | 1.1.1.37 | WP_014264512.1 | -
Citrate synthase | Acetyl-CoA + H2O + Oxaloacetate → Citrate + CoA + H+ | cytosol | 2.3.3.3 | WP_014265940.1 | -
Aconitase | Citrate ⇌ Isocitrate | cytosol | 4.2.1.3 | WP_014267613.1 | -
Aconitase (half-reaction B, Isocitrate hydro-lyase) | Cis-Aconitate + H2O ⇌ Isocitrate | cytosol | 4.2.1.3 | WP_014267613.1 | -
Isocitrate dehydrogenase (NADP) | Isocitrate + NADP+ ⇌ 2-Oxoglutarate + CO2 + NADPH | cytosol | 1.1.1.42 | WP_014264509.1 | -
Aconitase (half-reaction A, Citrate hydro-lyase) | Citrate ⇌ Cis-Aconitate + H2O | cytosol | 4.2.1.3 | WP_014267613.1 | -
Succinate dehydrogenase | FADH2 + Fumarate → FAD + Succinate | cytosol | 1.3.5.1 | WP_014264522.1 and WP_014264525.1 and WP_014264526.1 | -

Subsystem: Citric Acid Cycle